7,8-dihydroneopterin triphosphate biosynthesis in Falco tinnunculus

Class: Cofactor biosynthesis. Proteins placed by automatic annotation (unreviewed entries).

Sub-pathway: 7,8-dihydroneopterin triphosphate from GTP
Step 1 of 1: GTP cyclohydrolase I (EC 3.5.4.16). Genes: ENSFTIG00000004481.1 (A0A8C4U5I0)
  GTP + H2O = 7,8-dihydroneopterin 3'-triphosphate + formate + H(+) [RHEA:17473]
